Pyridoxine 5'-phosphate biosynthesis in Microvirga subterranea

Class: Cofactor biosynthesis. Proteins placed by automatic annotation (unreviewed entries).

Sub-pathway: pyridoxine 5'-phosphate from D-erythrose 4-phosphate
Step 4 of 5: 4-hydroxythreonine-4-phosphate dehydrogenase (EC 1.1.1.262). Genes: pdxA (DES45_103506, A0A370HTF7)
  4-(phosphooxy)-L-threonine + NAD(+) = 3-amino-2-oxopropyl phosphate + CO2 + NADH [RHEA:32275]
Step 5 of 5: pyridoxine 5'-phosphate synthase (EC 2.6.99.2). Genes: pdxJ (DES45_103117, A0A370HPH9)
  3-amino-2-oxopropyl phosphate + 1-deoxy-D-xylulose 5-phosphate = pyridoxine 5'-phosphate + phosphate + 2 H2O + H(+) [RHEA:15265]
